Riboflavin biosynthesis in Sphingomonas paucimobilis NBRC 13935

Class: Cofactor biosynthesis. Proteins placed by automatic annotation (unreviewed entries).

Sub-pathway: 2-hydroxy-3-oxobutyl phosphate from D-ribulose 5-phosphate
Step 1 of 1: 3,4-dihydroxy-2-butanone-4-phosphate synthase (EC 4.1.99.12). Genes: ribB (SP6_55_00730, A0A0C9N7C5)
  D-ribulose 5-phosphate = (2S)-2-hydroxy-3-oxobutyl phosphate + formate + H(+) [RHEA:18457]

Sub-pathway: 5-amino-6-(D-ribitylamino)uracil from GTP
Step 1 of 4: GTP cyclohydrolase II (EC 3.5.4.25). Genes: ribA (SP6_26_00410, A0A0C9NBX9)
  GTP + 4 H2O = 2,5-diamino-6-hydroxy-4-(5-phosphoribosylamino)-pyrimidine + formate + 2 phosphate + 3 H(+) [RHEA:23704]

Sub-pathway: riboflavin from 2-hydroxy-3-oxobutyl phosphate and 5-amino-6-(D-ribitylamino)uracil
Step 1 of 2: 6,7-dimethyl-8-ribityllumazine synthase (EC 2.5.1.78). Genes: ribH (SP6_55_00720, A0A0C9NL42)
  (2S)-2-hydroxy-3-oxobutyl phosphate + 5-amino-6-(D-ribitylamino)uracil = 6,7-dimethyl-8-(1-D-ribityl)lumazine + phosphate + 2 H2O + H(+) [RHEA:26152]

Not placed at a step:
Other members. Genes: ribD (SP6_55_00750, A0A0C9MXP4)
